Tetrahydrofolate interconversion in Echinicola soli

Class: One-carbon metabolism. Proteins placed by automatic annotation (unreviewed entries).

Member: methylenetetrahydrofolate reductase (NADH) (EC 1.5.1.54); methylenetetrahydrofolate reductase [NAD(P)H] (EC 1.5.1.20). Genes: metF (FKX85_15180, A0A514CKG1)
  (6S)-5-methyl-5,6,7,8-tetrahydrofolate + NAD(+) = (6R)-5,10-methylene-5,6,7,8-tetrahydrofolate + NADH + H(+) [RHEA:19821]
Member: methenyltetrahydrofolate cyclohydrolase (EC 3.5.4.9); methylenetetrahydrofolate dehydrogenase (NADP(+)) (EC 1.5.1.5). Genes: folD (FKX85_21175, A0A514CNK4)
  (6R)-5,10-methenyltetrahydrofolate + H2O = (6R)-10-formyltetrahydrofolate + H(+) [RHEA:23700]
  (6R)-5,10-methylene-5,6,7,8-tetrahydrofolate + NADP(+) = (6R)-5,10-methenyltetrahydrofolate + NADPH [RHEA:22812]
